Organism: Neobacillus bataviensis LMG 21833. Proteins placed by automatic annotation (unreviewed entries).

Sub-pathway: L-kynurenine from L-tryptophan
Step 1 of 2: tryptophan 2,3-dioxygenase (EC 1.13.11.11). Genes: kynA (BABA_14797, K6C6H4), kynA (BABA_12735, K6C913)
  L-tryptophan + O2 = N-formyl-L-kynurenine [RHEA:24536]
Step 2 of 2: arylformamidase (EC 3.5.1.9). Genes: kynB (BABA_07231, K6DNX0), kynB (BABA_14802, K6E0P7)
  N-formyl-L-kynurenine + H2O = L-kynurenine + formate + H(+) [RHEA:13009]

Pathway: L-tryptophan degradation via kynurenine pathway (amino-acid degradation) in Neobacillus bataviensis LMG 21833.
